Stilbenoid, diarylheptanoid and gingerol biosynthesis in Thioalkalivibrio sp. (strain K90mix)
Subsystem of Path2Models BMID000000141553, a genome-scale metabolic model of Thioalkalivibrio sp. (strain K90mix). It holds 1 reaction and 2 genes.
The model assigns no subsystems; reactions are grouped by the KEGG pathway of their KEGG reaction, so a group may be only a fragment of its pathway. Arrows are two-way because the pipeline did not curate directions.

reaction | equation | compartment | EC | gene rule | PMID
MNXR7659_i: S-Adenosyl-L-methionine:caffeoyl-CoA 3-O-methyltransferase | H(+) + S-adenosyl-L-homocysteine + feruloyl-CoA <=> S-adenosyl-L-methionine + caffeoyl-CoA | intracellular | 2.1.1.104 | TK90_0525 or MetaCyc_GH8D_536_MONOMER | -